Menaquinone biosynthesis in Candidatus Nesciobacter abundans

Genome GCF_960610765.1 (Alphaproteobacteria); 2 of 12 orthologous groups present.

- MenH, 2-succinyl-6-hydroxy-2,4-cyclohexadiene-1-carboxylate synthase (COG0596; EC 4.2.99.20): Q5948_RS00980 (WP_148972384.1, 272 aa)
- MtnN, Futalosine hydrolase (COG0775; EC 3.2.2.26): Q5948_RS00180 (WP_187440082.1, 473 aa)
Not found in this genome: MenF (COG1169), MenD (COG1165), MenC (COG1441), MenE/FadK (COG0318), MenB (COG0447), FadM (COG0824), MenA (COG1575), MqnA (COG1427), Add (COG1816), MqnD (COG2107)
